MapMan bin: Cell cycle organisation > germline development > embryogenesis
Species: Brachypodium distachyon
Database: MapMan bin assignment (PLAZA 5.0)
Identifier: 13.7.4
Parent bin: Cell cycle organisation > germline development
Child terms with annotated genes: Cell cycle organisation > germline development > embryogenesis > regulatory factor (GEX1) (2); Cell cycle organisation > germline development > embryogenesis > regulatory factor (GEX3) (1); Cell cycle organisation > germline development > embryogenesis > regulatory factor (GCD1) (1); Cell cycle organisation > germline development > embryogenesis > E3 ubiquitin protein ligase (RHF) (2)

Cell cycle organisation > germline development > embryogenesis > regulatory factor (GEX1) (2):
Bradi1g06880, LOC100845014

Cell cycle organisation > germline development > embryogenesis > regulatory factor (GEX3) (1):
LOC100834401

Cell cycle organisation > germline development > embryogenesis > regulatory factor (GCD1) (1):
LOC100839681

Cell cycle organisation > germline development > embryogenesis > E3 ubiquitin protein ligase (RHF) (2):
LOC100833434 LOC100836678
